Murein Biosynthesis in Galbibacter marinus ck I2 15
Subsystem of EMBL GEMs Galbibacter marinus ck I2 15, a genome-scale metabolic model of Galbibacter marinus ck I2 15. It holds 12 reactions and 8 genes.
The model file names no subsystems; reactions are grouped by the subsystem or pathway that their identifiers have in BiGG, VMH, KEGG or MetaCyc, so a group may be only a fragment of its pathway.

reaction | equation | compartment | EC | gene rule | PMID
ACNPLYS: N-Acetylneuraminate pyruvate-lyase | N-Acetyl-D-mannosamine + H2O + Phosphoenolpyruvate -> N-Acetylneuraminate + Phosphate | cytosol | 2.5.1.56 | WP_008992322.1 | -
MDDCP5pp: Murein D,D-carboxypeptidase (murein5p3p) (periplasm) | H2O + Two linked disacharide pentapeptide and tripeptide murein units (uncrosslinked, middle of chain) -> D-Alanine + Two linked disacharide tetrapeptide and tripeptide murein units (uncrosslinked, middle of chain) | periplasm | 3.4.16.4 | WP_008990773.1 | -
MPTG: Murein polymerizing transglycosylase | 2 Undecaprenyl-diphospho-N-acetylmuramoyl-(N-acetylglucosamine)-L-ala-D-glu-meso-2,6-diaminopimeloyl-D-ala-D-ala [cytosol] -> 2 H+ [cytosol] + 2 Undecaprenyl diphosphate [cytosol] + Two linked disacharide pentapeptide murein units (uncrosslinked, middle of chain) [periplasm] | several | - | WP_008990046.1 or WP_008990684.1 or WP_008990927.1 or WP_008991603.1 | -
MCTP1App: Murein crosslinking transpeptidase 1A:(A2pm->D-ala) (periplasm) | Two linked disacharide pentapeptide murein units (uncrosslinked, middle of chain) -> D-Alanine + Two disacharide linked murein units, pentapeptide crosslinked tetrapeptide (A2pm->D-ala) (middle of chain) | periplasm | - | WP_008990046.1 or WP_008990684.1 or WP_008990840.1 | -
MDDCP1pp: Murein D,D-carboxypeptidase (murein5px4p) (periplasm) | H2O + Two disacharide linked murein units, pentapeptide crosslinked tetrapeptide (A2pm->D-ala) (middle of chain) -> D-Alanine + Two disacharide linked murein units, tetrapeptide corsslinked tetrapeptide (A2pm->D-ala) (middle of chain) | periplasm | 3.4.16.4 | WP_008990773.1 | -
MCTP1Bpp: Murein crosslinking transpeptidase 1B:(A2pm->A2pm) (periplasm) | Two linked disacharide pentapeptide murein units (uncrosslinked, middle of chain) -> D-Alanyl-D-alanine + Two disacharide linked murein units, pentapeptide corsslinked tripeptide (A2pm->A2pm) (middle of chain) | periplasm | - | WP_008990046.1 or WP_008990684.1 or WP_008990840.1 | -
MLDCP3App: Murein L,D-carboxypeptidase (murein5px3p) (periplasm) | H2O + Two disacharide linked murein units, pentapeptide corsslinked tripeptide (A2pm->A2pm) (middle of chain) -> D-Alanyl-D-alanine + Two disacharide linked murein units, tripeptide crosslinked tripeptide (A2pm->A2pm) (middle of chain) | periplasm | 3.4.17.13 | - | -
MDDCP3pp: Murein D,D-carboxypeptidase (murein5p5p) (periplasm) | H2O + Two linked disacharide pentapeptide murein units (uncrosslinked, middle of chain) -> D-Alanine + Two linked disacharide pentapeptide and tetrapeptide murein units (uncrosslinked, middle of chain) | periplasm | 3.4.16.4 | WP_008990773.1 | -
MDDCP4pp: Murein D,D-carboxypeptidase (murein5p4p) (periplasm) | H2O + Two linked disacharide pentapeptide and tetrapeptide murein units (uncrosslinked, middle of chain) -> D-Alanine + Two linked disacharide tetrapeptide murein units (uncrosslinked, middle of chain) | periplasm | 3.4.16.4 | WP_008990773.1 | -
MPTG2: Murein polymerizing transglycosylase 2 (three linked units) | Undecaprenyl-diphospho-N-acetylmuramoyl-(N-acetylglucosamine)-L-ala-D-glu-meso-2,6-diaminopimeloyl-D-ala-D-ala [cytosol] + Two linked disacharide pentapeptide murein units (uncrosslinked, middle of chain) [periplasm] -> H+ [cytosol] + Undecaprenyl diphosphate [cytosol] + Three linked disacharide pentapeptide murein units (uncrosslinked, middle of chain) [periplasm] | several | - | WP_008990046.1 or WP_008990157.1 or WP_008990684.1 or WP_008991603.1 | -
MCTP2App: Murein crosslinking transpeptidase 1A:(A2pm->D-ala) (periplasm) | Three linked disacharide pentapeptide murein units (uncrosslinked, middle of chain) -> 2 D-Alanine + Three disacharide linked murein units (pentapeptide crosslinked tetrapeptide (A2pm->D-ala) tetrapeptide corsslinked tetrapeptide (A2pm->D-ala)) (middle of chain) | periplasm | - | WP_008990046.1 or WP_008990684.1 or WP_008990840.1 | -
MDDCP2pp: Murein D,D-carboxypeptidase (murein5px4px4p) (periplasm) | H2O + Three disacharide linked murein units (pentapeptide crosslinked tetrapeptide (A2pm->D-ala) tetrapeptide corsslinked tetrapeptide (A2pm->D-ala)) (middle of chain) -> D-Alanine + Three disacharide linked murein units (tetrapeptide crosslinked tetrapeptide (A2pm->D-ala) & tetrapeptide corsslinked tetrapeptide (A2pm->D-ala)) (middle of chain) | periplasm | 3.4.16.4 | WP_008990773.1 | -